A KEGG organism pathway
Organism: Labilibaculum antarcticum (Prokaryotes > Bacteria > Bacteroidota > Labilibaculum)
The steps and any description are KEGG's general ones. This genome's genes are matched to them by orthology.

Reaction sequence 1
Step 1: L-Glutamine => Carbamoyl phosphate. 2 ATP + L-Glutamine + HCO3- + H2O <=> 2 ADP + Orthophosphate + L-Glutamate + Carbamoyl phosphate (R00575, EC 6.3.5.5). Catalysed by carbamoyl-phosphate synthase large subunit: ALGA_3631, ALGA_4032; carbamoyl-phosphate synthase small subunit: ALGA_4033.
Step 2: Carbamoyl phosphate => N-Carbamoyl-L-aspartate. Carbamoyl phosphate + L-Aspartate <=> Orthophosphate + N-Carbamoyl-L-aspartate (R01397, EC 2.1.3.2). Catalysed by aspartate carbamoyltransferase catalytic subunit: ALGA_0004; aspartate carbamoyltransferase regulatory subunit: ALGA_0005.
Step 3: N-Carbamoyl-L-aspartate <=> (S)-Dihydroorotate. (S)-Dihydroorotate + H2O <=> N-Carbamoyl-L-aspartate (R01993, EC 3.5.2.3). Catalysed by dihydroorotase: ALGA_2319.
Step 4: (S)-Dihydroorotate <=> Orotate. (S)-Dihydroorotate + Fumarate <=> Orotate + Succinate (R01867, EC 1.3.98.1). Catalysed by dihydroorotate dehydrogenase (fumarate): ALGA_0168, ALGA_1617, ALGA_2539. Alternatively: (S)-Dihydroorotate + Quinone <=> Orotate + Hydroquinone (R01868, EC 1.3.5.2). Catalysed by dihydroorotate dehydrogenase: ALGA_3774. Alternatively: (S)-Dihydroorotate + NAD+ <=> Orotate + H+ + NADH (R01869, EC 1.3.1.14). Catalysed by dihydroorotate dehydrogenase electron transfer subunit: ALGA_3993; dihydroorotate dehydrogenase (NAD+) catalytic subunit: ALGA_3992.
Step 5: Orotate + 5-Phospho-alpha-D-ribose 1-diphosphate <=> Orotidine 5'-phosphate. Orotidine 5'-phosphate + Diphosphate <=> Orotate + 5-Phospho-alpha-D-ribose 1-diphosphate (R01870, EC 2.4.2.10). Catalysed by orotate phosphoribosyltransferase: ALGA_1193.
Step 6: Orotidine 5'-phosphate => UMP. Orotidine 5'-phosphate <=> UMP + CO2 (R00965, EC 4.1.1.23). Catalysed by orotidine-5'-phosphate decarboxylase: ALGA_2182.

Reaction sequence 2
Step 1: UMP <=> UDP. ATP + UMP <=> ADP + UDP (R00158, EC 2.7.4.22). Catalysed by uridylate kinase: ALGA_1511.
Step 2: UDP <=> UTP. ATP + UDP <=> ADP + UTP (R00156, EC 2.7.4.6). Catalysed by nucleoside-diphosphate kinase: ALGA_2806.
Step 3: UTP => CTP. ATP + UTP + Ammonia <=> ADP + Orthophosphate + CTP (R00571, EC 6.3.4.2). Catalysed by CTP synthase: ALGA_0516. Alternatively: ATP + UTP + L-Glutamine + H2O <=> ADP + Orthophosphate + CTP + L-Glutamate (R00573, EC 6.3.4.2). Catalysed by CTP synthase: ALGA_0516.
Step 4: CTP <=> CDP. ATP + CDP <=> ADP + CTP (R00570, EC 2.7.4.6). Catalysed by nucleoside-diphosphate kinase: ALGA_2806.

Reaction sequence 3
Step 1: ADP => dADP. dADP + Thioredoxin disulfide + H2O <=> Thioredoxin + ADP (R02017, EC 1.17.4.1). Catalysed by ribonucleoside-diphosphate reductase alpha chain: ALGA_1966; ribonucleoside-diphosphate reductase beta chain: ALGA_3526.
Step 2: dADP => dATP. ATP + dADP <=> ADP + dATP (R01137, EC 2.7.4.6). Catalysed by nucleoside-diphosphate kinase: ALGA_2806.
Step 3: New starting compound: GDP => dGDP. dGDP + Thioredoxin disulfide + H2O <=> GDP + Thioredoxin (R02019, EC 1.17.4.1). Catalysed by ribonucleoside-diphosphate reductase alpha chain: ALGA_1966; ribonucleoside-diphosphate reductase beta chain: ALGA_3526.
Step 4: dGDP => dGTP. ATP + dGDP <=> ADP + dGTP (R01857, EC 2.7.4.6). Catalysed by nucleoside-diphosphate kinase: ALGA_2806.
Step 5: New starting compound: CDP => dCDP. dCDP + Thioredoxin disulfide + H2O <=> Thioredoxin + CDP (R02024, EC 1.17.4.1). Catalysed by ribonucleoside-diphosphate reductase alpha chain: ALGA_1966; ribonucleoside-diphosphate reductase beta chain: ALGA_3526.
Step 6: dCDP <=> dCTP. ATP + dCDP <=> ADP + dCTP (R02326, EC 2.7.4.6). Catalysed by nucleoside-diphosphate kinase: ALGA_2806.
Step 7: New starting compound: UDP => dUDP. dUDP + Thioredoxin disulfide + H2O <=> Thioredoxin + UDP (R02018, EC 1.17.4.1). Catalysed by ribonucleoside-diphosphate reductase alpha chain: ALGA_1966; ribonucleoside-diphosphate reductase beta chain: ALGA_3526.
Step 8: dUDP <=> dUTP. ATP + dUDP <=> ADP + dUTP (R02331, EC 2.7.4.6). Catalysed by nucleoside-diphosphate kinase: ALGA_2806.

Reaction sequence 4 (genes listed for only part of it)
Step 1: UDP => dUDP. Reaction R02018 (ALGA_1966, ALGA_3526), as in step 7 of reaction sequence 3.
Step 2: dUDP <=> dUTP. Reaction R02331 (ALGA_2806), as in step 8 of reaction sequence 3.
Step 3: dUTP => dUMP. dUTP + H2O <=> dUMP + Diphosphate (R02100, EC 3.6.1.23). Catalysed by dUTP diphosphatase: ALGA_1791.
Step 4: dUMP => dTMP. dUMP + 5,10-Methylenetetrahydrofolate <=> Dihydrofolate + dTMP (R02101, EC 2.1.1.45). Catalysed by thymidylate synthase: ALGA_1331.
Step 5: dTMP => dTDP. Reaction R02094. No gene is listed for this step.
Step 6: dTDP <=> dTTP. ATP + dTDP <=> ADP + dTTP (R02093, EC 2.7.4.6). Catalysed by nucleoside-diphosphate kinase: ALGA_2806.

Further reactions
  Uracil => UMP. UMP + Diphosphate <=> Uracil + 5-Phospho-alpha-D-ribose 1-diphosphate (R00966, EC 2.4.2.9). Catalysed by uracil phosphoribosyltransferase: ALGA_1429.
  UMP => Uridine. UMP + H2O <=> Uridine + Orthophosphate (R00963, EC 3.1.3.5). Catalysed by 5'-nucleotidase: ALGA_2134, ALGA_2468; 5'/3'-nucleotidase: ALGA_2707; 5'-nucleotidase / UDP-sugar diphosphatase: ALGA_0523.
  Uridine => UMP. ATP + Uridine <=> ADP + UMP (R00964, EC 2.7.1.48). Catalysed by uridine kinase: ALGA_1093, ALGA_2402.
  Uridine => UMP. UTP + Uridine <=> UDP + UMP (R00967). Catalysed by uridine kinase: ALGA_1093, ALGA_2402.
  Uridine => UMP. GTP + Uridine <=> GDP + UMP (R00968, EC 2.7.1.48). Catalysed by uridine kinase: ALGA_1093, ALGA_2402.
  Uridine => UMP. ITP + Uridine <=> IDP + UMP (R00970). Catalysed by uridine kinase: ALGA_1093, ALGA_2402.
  Uridine <=> Uracil. Uridine + Orthophosphate <=> Uracil + alpha-D-Ribose 1-phosphate (R01876, EC 2.4.2.2, 2.4.2.3). Catalysed by uridine phosphorylase: ALGA_0115; purine/pyrimidine-nucleoside phosphorylase: ALGA_0317.
  Uridine => UMP. dGTP + Uridine <=> dGDP + UMP (R01880). Catalysed by uridine kinase: ALGA_1093, ALGA_2402.
  Uridine => UMP. dTTP + Uridine <=> dTDP + UMP (R02097). Catalysed by uridine kinase: ALGA_1093, ALGA_2402.
  Uridine => UMP. dCTP + Uridine <=> dCDP + UMP (R02327). Catalysed by uridine kinase: ALGA_1093, ALGA_2402.
  Uridine => UMP. dUTP + Uridine <=> dUDP + UMP (R02332). Catalysed by uridine kinase: ALGA_1093, ALGA_2402.
  dUMP => Deoxyuridine. dUMP + H2O <=> Deoxyuridine + Orthophosphate (R02102, EC 3.1.3.5). Catalysed by 5'-nucleotidase: ALGA_2134, ALGA_2468; 5'/3'-nucleotidase: ALGA_2707; 5'-nucleotidase / UDP-sugar diphosphatase: ALGA_0523.
  Deoxyuridine => dUMP. ATP + Deoxyuridine <=> ADP + dUMP (R02099, EC 2.7.1.21). Catalysed by thymidine kinase: ALGA_2374.
  Deoxyuridine <=> Uracil. Deoxyuridine + Orthophosphate <=> Uracil + 2-Deoxy-D-ribose 1-phosphate (R02484, EC 2.4.2.3). Catalysed by uridine phosphorylase: ALGA_0115.
  dTMP => Thymidine. dTMP + H2O <=> Thymidine + Orthophosphate (R01569, EC 3.1.3.5). Catalysed by 5'-nucleotidase: ALGA_2134, ALGA_2468; 5'/3'-nucleotidase: ALGA_2707; 5'-nucleotidase / UDP-sugar diphosphatase: ALGA_0523.
  Thymidine => dTMP. ATP + Thymidine <=> ADP + dTMP (R01567, EC 2.7.1.21). Catalysed by thymidine kinase: ALGA_2374.
  Thymidine <=> Thymine + 2-Deoxy-D-ribose 1-phosphate. Thymidine + Orthophosphate <=> Thymine + 2-Deoxy-D-ribose 1-phosphate (R01570, EC 2.4.2.2). Catalysed by purine/pyrimidine-nucleoside phosphorylase: ALGA_0317.
  dTTP => dTMP. dTTP + H2O <=> dTMP + Diphosphate (R11323, EC 3.6.1.-). Catalysed by nucleoside triphosphate pyrophosphatase: ALGA_2617.
  UTP => UMP. UTP + H2O <=> UMP + Diphosphate (R00662, EC 3.6.1.-). Catalysed by nucleoside triphosphate pyrophosphatase: ALGA_2617.
  CTP => CMP. CTP + H2O <=> CMP + Diphosphate (R00515, EC 3.6.1.-). Catalysed by nucleoside triphosphate pyrophosphatase: ALGA_2617.
  Cytosine <=> Cytidine. Cytidine + Orthophosphate <=> Cytosine + alpha-D-Ribose 1-phosphate (R02296, EC 2.4.2.2). Catalysed by purine/pyrimidine-nucleoside phosphorylase: ALGA_0317.
  Cytidine => CMP. ATP + Cytidine <=> ADP + CMP (R00513, EC 2.7.1.48). Catalysed by uridine kinase: ALGA_1093, ALGA_2402.
  CMP => Cytidine. CMP + H2O <=> Cytidine + Orthophosphate (R00511, EC 3.1.3.5). Catalysed by 5'-nucleotidase: ALGA_2134, ALGA_2468; 5'/3'-nucleotidase: ALGA_2707; 5'-nucleotidase / UDP-sugar diphosphatase: ALGA_0523.
  Cytidine => CMP. UTP + Cytidine <=> UDP + CMP (R00516). Catalysed by uridine kinase: ALGA_1093, ALGA_2402.
  CMP <=> CDP. ATP + CMP <=> ADP + CDP (R00512, EC 2.7.4.25). Catalysed by CMP/dCMP kinase: ALGA_1270.
  dCMP => dUMP. dCMP + H2O <=> dUMP + Ammonia (R01663, EC 3.5.4.12). Catalysed by dCMP deaminase: ALGA_1575.
  dCMP => Deoxycytidine. dCMP + H2O <=> Deoxycytidine + Orthophosphate (R01664, EC 3.1.3.5). Catalysed by 5'-nucleotidase: ALGA_2134, ALGA_2468; 5'/3'-nucleotidase: ALGA_2707; 5'-nucleotidase / UDP-sugar diphosphatase: ALGA_0523.
  Deoxycytidine => dCMP. ATP + Deoxycytidine <=> ADP + dCMP (R01666, EC 2.7.1.74). Catalysed by deoxyadenosine/deoxycytidine kinase: ALGA_1486, ALGA_1487.
  dCMP <=> dCDP. ATP + dCMP <=> ADP + dCDP (R01665, EC 2.7.4.25). Catalysed by CMP/dCMP kinase: ALGA_1270.
  2'-Deoxy-5-hydroxymethylcytidine-5'-diphosphate => 2'-Deoxy-5-hydroxymethylcytidine-5'-triphosphate. 2'-Deoxy-5-hydroxymethylcytidine-5'-diphosphate + ATP <=> 2'-Deoxy-5-hydroxymethylcytidine-5'-triphosphate + ADP (R00139, EC 2.7.4.6). Catalysed by nucleoside-diphosphate kinase: ALGA_2806.
  Deoxycytidine => Deoxyuridine. Deoxycytidine + H2O <=> Deoxyuridine + Ammonia (R02485, EC 3.5.4.5). Catalysed by cytidine deaminase: ALGA_0893.
  Cytidine => CMP. GTP + Cytidine <=> GDP + CMP (R00517, EC 2.7.1.48). Catalysed by uridine kinase: ALGA_1093, ALGA_2402.
  Cytidine => CMP. dATP + Cytidine <=> dADP + CMP (R01548). Catalysed by uridine kinase: ALGA_1093, ALGA_2402.
  Cytidine => Uridine. Cytidine + H2O <=> Uridine + Ammonia (R01878, EC 3.5.4.5). Catalysed by cytidine deaminase: ALGA_0893.
  Cytidine => CMP. dGTP + Cytidine <=> dGDP + CMP (R02091). Catalysed by uridine kinase: ALGA_1093, ALGA_2402.
  Cytidine => CMP. dCTP + Cytidine <=> dCDP + CMP (R02371). Catalysed by uridine kinase: ALGA_1093, ALGA_2402.
  Cytidine => CMP. dUTP + Cytidine <=> dUDP + CMP (R02372). Catalysed by uridine kinase: ALGA_1093, ALGA_2402.
  2',3'-Cyclic UMP => 3'-UMP. 2',3'-Cyclic UMP + H2O <=> 3'-UMP (R03538, EC 3.1.4.16). Catalysed by 2',3'-cyclic-nucleotide 2'-phosphodiesterase / 3'-nucleotidase: ALGA_1572.
  3'-UMP => Uridine. 3'-UMP + H2O <=> Uridine + Orthophosphate (R01877, EC 3.1.3.6). Catalysed by 2',3'-cyclic-nucleotide 2'-phosphodiesterase / 3'-nucleotidase: ALGA_1572; 5'/3'-nucleotidase: ALGA_2707.
  2',3'-Cyclic CMP => 3'-CMP. 2',3'-Cyclic CMP + H2O <=> 3'-CMP (R03929, EC 3.1.4.16). Catalysed by 2',3'-cyclic-nucleotide 2'-phosphodiesterase / 3'-nucleotidase: ALGA_1572.
  3'-CMP => Cytidine. 3'-CMP + H2O <=> Cytidine + Orthophosphate (R02370, EC 3.1.3.6). Catalysed by 2',3'-cyclic-nucleotide 2'-phosphodiesterase / 3'-nucleotidase: ALGA_1572; 5'/3'-nucleotidase: ALGA_2707.

The pathway described above: Pyrimidine metabolism - Labilibaculum antarcticum
KEGG pathway mbas00240
Class: Metabolism > Nucleotide metabolism

Modules complete in this genome
  De novo pyrimidine biosynthesis, glutamine (+ PRPP) => UMP (M00051)
  Pyrimidine ribonucleotide biosynthesis, UMP => UDP/UTP,CDP/CTP (M00052)
  Deoxyribonucleotide biosynthesis, ADP/GDP/CDP/UDP => dATP/dGTP/dCTP/dUTP (M00053)
